External stimuli response > temperature
Zea mays, MapMan bin assignment (MapMan store resource 537)

Identifier: 26.4
Parent bin: External stimuli response
Child terms with annotated genes: External stimuli response > temperature > sensing and signalling (8); External stimuli response > temperature > heat response (6); External stimuli response > temperature > cold response (14)

External stimuli response > temperature > sensing and signalling (8):
- LOC100191751 (Cyclic nucleotide-gated ion channel 2)
- LOC100192473 (uncharacterized LOC100192473)
- LOC100272382 (Cyclic nucleotide-gated ion channel 2)
- LOC100275018 (putative protein kinase superfamily protein)
- LOC100275546 (plastid transcriptionally active chromosome 12-like protein)
- LOC100285555 (ATP binding protein)
- LOC100381811 (phytochromeB2)
- LOC100383702 (Phytochrome B)

External stimuli response > temperature > heat response (6):
- LOC103636567 (chaperone protein ClpB2, chloroplastic-like)
- LOC100273077 (uncharacterized LOC100273077)
- LOC100193235 (uncharacterized LOC100193235)
- LOC541780 (heat-shock protein 101)
- LOC100217072 (Chaperone protein ClpB4 mitochondrial)
- LOC103641836 (uncharacterized LOC103641836)

External stimuli response > temperature > cold response (14):
- LOC100193144 (uncharacterized LOC100193144)
- LOC100194403 (putative protein kinase superfamily protein)
- LOC100272676 (uncharacterized LOC100272676)
- LOC100273687 (putative protein kinase superfamily protein)
- LOC100273918 (putative protein kinase superfamily protein)
- LOC100280471 (serine/threonine-protein kinase receptor)
- LOC100281753 (uncharacterized LOC100281753)
- LOC100284829 (serine/threonine-protein kinase receptor)
- LOC100304281 (putative protein kinase superfamily protein)
- LOC100857032 (Cold shock protein 2)
- LOC103648024 (transcription factor SCREAM2)
- LOC103652960 (transcription factor SCREAM2)
- Zm00001d002430
- Zm00001d002431
